Cell Envelope Biosynthesis in Devosia enhydra ATCC 23634
Subsystem of EMBL GEMs Devosia enhydra ATCC 23634, a genome-scale metabolic model of Devosia enhydra ATCC 23634. It holds 102 reactions and 42 genes.
The model file names no subsystems; reactions are grouped by the subsystem or pathway that their identifiers have in BiGG, VMH, KEGG or MetaCyc, so a group may be only a fragment of its pathway.

1. 3-oxoacyl-[acyl-carrier-protein] reductase (n-C4:0) (3OAR40), EC 1.1.1.100
   Acetoacetyl-ACP + H+ + NADPH ⇌ (3R)-3-Hydroxyacyl-[acyl-carrier protein] + NADP+  (cytosol)
   Genes: WP_072338540.1 or WP_072338692.1 or WP_072339746.1 or WP_072342366.1 or WP_084603268.1

2. 3-hydroxyacyl-[acyl-carrier-protein] dehydratase (n-C4:0) (3HAD40), EC 4.2.1.58
   (3R)-3-Hydroxyacyl-[acyl-carrier protein] → But-2-enoyl-[acyl-carrier protein] + H2O  (cytosol)
   Genes: WP_072339302.1 or WP_072342887.1

3. Enoyl-[acyl-carrier-protein] reductase (NADH) (n-C4:0) (EAR40x), EC 2.3.1.-
   But-2-enoyl-[acyl-carrier protein] + H+ + NADH → Butyryl-ACP (n-C4:0ACP) + NAD+  (cytosol)
   Genes: WP_072345398.1

4. 3-oxoacyl-[acyl-carrier-protein] synthase (n-C6:0) (3OAS60), EC 2.3.1.86
   Butyryl-ACP (n-C4:0ACP) + H+ + Malonyl-[acyl-carrier protein] → 3-Oxohexanoyl-[acyl-carrier protein] + Acyl carrier protein + CO2  (cytosol)
   Genes: WP_072338777.1 or WP_072341307.1 or WP_072342890.1

5. 3-oxoacyl-[acyl-carrier-protein] reductase (n-C6:0) (3OAR60), EC 2.3.1.86
   3-Oxohexanoyl-[acyl-carrier protein] + H+ + NADPH ⇌ (R)-3-Hydroxyhexanoyl-[acyl-carrier protein] + NADP+  (cytosol)
   Genes: WP_072338540.1 or WP_072338692.1 or WP_072339746.1 or WP_072342366.1 or WP_084603268.1

6. 3-hydroxyacyl-[acyl-carrier-protein] dehydratase (n-C6:0) (3HAD60), EC 4.2.1.59
   (R)-3-Hydroxyhexanoyl-[acyl-carrier protein] → H2O + Trans-Hex-2-enoyl-[acyl-carrier protein]  (cytosol)
   Genes: WP_072339302.1 or WP_072342887.1

7. Enoyl-[acyl-carrier-protein] reductase (NADH) (n-C6:0) (EAR60x), EC 2.3.1.-
   H+ + NADH + Trans-Hex-2-enoyl-[acyl-carrier protein] → Hexanoyl-ACP (n-C6:0ACP) + NAD+  (cytosol)
   Genes: WP_072345398.1

8. 3-oxoacyl-[acyl-carrier-protein] synthase (n-C8:0) (3OAS80), EC 2.3.1.86
   H+ + Hexanoyl-ACP (n-C6:0ACP) + Malonyl-[acyl-carrier protein] → 3-Oxooctanoyl-[acyl-carrier protein] + Acyl carrier protein + CO2  (cytosol)
   Genes: WP_072338777.1 or WP_072341307.1 or WP_072342890.1

9. 3-oxoacyl-[acyl-carrier-protein] reductase (n-C8:0) (3OAR80), EC 2.3.1.86
   3-Oxooctanoyl-[acyl-carrier protein] + H+ + NADPH ⇌ (R)-3-Hydroxyoctanoyl-[acyl-carrier protein] + NADP+  (cytosol)
   Genes: WP_072338540.1 or WP_072338692.1 or WP_072339746.1 or WP_072342366.1 or WP_084603268.1

10. 3-hydroxyacyl-[acyl-carrier-protein] dehydratase (n-C8:0) (3HAD80), EC 4.2.1.59
   (R)-3-Hydroxyoctanoyl-[acyl-carrier protein] → H2O + Trans-Oct-2-enoyl-[acyl-carrier protein]  (cytosol)
   Genes: WP_072339302.1 or WP_072342887.1

11. Enoyl-[acyl-carrier-protein] reductase (NADH) (n-C8:0) (EAR80x), EC 2.3.1.-
   H+ + NADH + Trans-Oct-2-enoyl-[acyl-carrier protein] → NAD+ + Octanoyl-ACP (n-C8:0ACP)  (cytosol)
   Genes: WP_072345398.1

12. 3-oxoacyl-[acyl-carrier-protein] synthase (n-C10:0) (3OAS100), EC 2.3.1.86
   H+ + Malonyl-[acyl-carrier protein] + Octanoyl-ACP (n-C8:0ACP) → 3-Oxodecanoyl-[acyl-carrier protein] + Acyl carrier protein + CO2  (cytosol)
   Genes: WP_072338777.1 or WP_072341307.1 or WP_072342890.1

13. 3-oxoacyl-[acyl-carrier-protein] reductase (n-C10:0) (3OAR100), EC 2.3.1.86
   3-Oxodecanoyl-[acyl-carrier protein] + H+ + NADPH ⇌ (R)-3-Hydroxydecanoyl-[acyl-carrier protein] + NADP+  (cytosol)
   Genes: WP_072338540.1 or WP_072338692.1 or WP_072339746.1 or WP_072342366.1 or WP_084603268.1

14. 3-hydroxyacyl-[acyl-carrier-protein] dehydratase (n-C10:0) (3HAD100), EC 4.2.1.59
   (R)-3-Hydroxydecanoyl-[acyl-carrier protein] → H2O + Trans-Dec-2-enoyl-[acyl-carrier protein]  (cytosol)
   Genes: WP_072339302.1 or WP_072342887.1

15. Enoyl-[acyl-carrier-protein] reductase (NADH) (n-C10:0) (EAR100x), EC 2.3.1.-
   H+ + NADH + Trans-Dec-2-enoyl-[acyl-carrier protein] → Decanoyl-ACP (n-C10:0ACP) + NAD+  (cytosol)
   Genes: WP_072345398.1

16. 3-oxoacyl-[acyl-carrier-protein] synthase (n-C12:0) (3OAS120), EC 2.3.1.86
   Decanoyl-ACP (n-C10:0ACP) + H+ + Malonyl-[acyl-carrier protein] → 3-Oxododecanoyl-[acyl-carrier protein] + Acyl carrier protein + CO2  (cytosol)
   Genes: WP_072338777.1 or WP_072341307.1 or WP_072342890.1

17. 3-oxoacyl-[acyl-carrier-protein] reductase (n-C12:0) (3OAR120), EC 2.3.1.86
   3-Oxododecanoyl-[acyl-carrier protein] + H+ + NADPH ⇌ (R)-3-Hydroxydodecanoyl-[acyl-carrier protein] + NADP+  (cytosol)
   Genes: WP_072338540.1 or WP_072338692.1 or WP_072339746.1 or WP_072342366.1 or WP_084603268.1

18. 3-hydroxyacyl-[acyl-carrier-protein] dehydratase (n-C12:0) (3HAD120), EC 4.2.1.59
   (R)-3-Hydroxydodecanoyl-[acyl-carrier protein] → H2O + Trans-Dodec-2-enoyl-[acyl-carrier protein]  (cytosol)
   Genes: WP_072339302.1 or WP_072342887.1

19. Enoyl-[acyl-carrier-protein] reductase (NADH) (n-C12:0) (EAR120x), EC 2.3.1.-
   H+ + NADH + Trans-Dodec-2-enoyl-[acyl-carrier protein] → Dodecanoyl-ACP (n-C12:0ACP) + NAD+  (cytosol)
   Genes: WP_072345398.1

20. 3-oxoacyl-[acyl-carrier-protein] synthase (n-C14:0) (3OAS140), EC 2.3.1.86
   Dodecanoyl-ACP (n-C12:0ACP) + H+ + Malonyl-[acyl-carrier protein] → 3-Oxotetradecanoyl-[acyl-carrier protein] + Acyl carrier protein + CO2  (cytosol)
   Genes: WP_072338777.1 or WP_072341307.1 or WP_072342890.1

21. 3-oxoacyl-[acyl-carrier-protein] reductase (n-C14:0) (3OAR140), EC 2.3.1.86
   3-Oxotetradecanoyl-[acyl-carrier protein] + H+ + NADPH ⇌ (R)-3-Hydroxytetradecanoyl-[acyl-carrier protein] + NADP+  (cytosol)
   Genes: WP_072338540.1 or WP_072338692.1 or WP_072339746.1 or WP_072342366.1 or WP_084603268.1

22. 3-hydroxyacyl-[acyl-carrier-protein] dehydratase (n-C14:0) (3HAD140), EC 4.2.1.59
   (R)-3-Hydroxytetradecanoyl-[acyl-carrier protein] → H2O + Trans-Tetradec-2-enoyl-[acyl-carrier protein]  (cytosol)
   Genes: WP_072339302.1 or WP_072342887.1

23. Enoyl-[acyl-carrier-protein] reductase (NADH) (n-C14:0) (EAR140x), EC 2.3.1.-
   H+ + NADH + Trans-Tetradec-2-enoyl-[acyl-carrier protein] → Myristoyl-ACP (n-C14:0ACP) + NAD+  (cytosol)
   Genes: WP_072345398.1

24. 3-oxoacyl-[acyl-carrier-protein] synthase (n-C16:0) (3OAS160), EC 2.3.1.86
   H+ + Malonyl-[acyl-carrier protein] + Myristoyl-ACP (n-C14:0ACP) → 3-Oxohexadecanoyl-[acyl-carrier protein] + Acyl carrier protein + CO2  (cytosol)
   Genes: WP_072338777.1 or WP_072341307.1 or WP_072342890.1

25. 3-oxoacyl-[acyl-carrier-protein] reductase (n-C16:0) (3OAR160), EC 2.3.1.86
   3-Oxohexadecanoyl-[acyl-carrier protein] + H+ + NADPH ⇌ R-3-hydroxypalmitoyl-[acyl-carrier protein] + NADP+  (cytosol)
   Genes: WP_072338540.1 or WP_072338692.1 or WP_072339746.1 or WP_072342366.1 or WP_084603268.1

26. 3-hydroxyacyl-[acyl-carrier-protein] dehydratase (n-C16:0) (3HAD160), EC 4.2.1.59
   R-3-hydroxypalmitoyl-[acyl-carrier protein] → H2O + Trans-Hexadec-2-enoyl-[acyl-carrier protein]  (cytosol)
   Genes: WP_072339302.1 or WP_072342887.1

27. Enoyl-[acyl-carrier-protein] reductase (NADH) (n-C16:0) (EAR160x), EC 1.3.1.9
   H+ + NADH + Trans-Hexadec-2-enoyl-[acyl-carrier protein] → NAD+ + Palmitoyl-ACP (n-C16:0ACP)  (cytosol)
   Genes: WP_072345398.1

28. 3-oxoacyl-[acyl-carrier-protein] synthase (n-C18:0) (3OAS180), EC 2.3.1.41
   H+ + Malonyl-[acyl-carrier protein] + Palmitoyl-ACP (n-C16:0ACP) → 3-Oxooctadecanoyl-[acyl-carrier protein] + Acyl carrier protein + CO2  (cytosol)
   Genes: WP_072338777.1 or WP_072341307.1 or WP_072342890.1

29. 3-oxoacyl-[acyl-carrier-protein] reductase (n-C18:0) (3OAR180), EC 1.1.1.100
   3-Oxooctadecanoyl-[acyl-carrier protein] + H+ + NADPH ⇌ (R)-3-Hydroxyoctadecanoyl-[acyl-carrier protein] + NADP+  (cytosol)
   Genes: WP_072338540.1 or WP_072338692.1 or WP_072339746.1 or WP_072342366.1 or WP_084603268.1

30. 3-hydroxyacyl-[acyl-carrier-protein] dehydratase (n-C18:0) (3HAD180), EC 4.2.1.61
   (R)-3-Hydroxyoctadecanoyl-[acyl-carrier protein] → H2O + Trans-octadec-2-enoyl-[acyl-carrier protein]  (cytosol)
   Genes: WP_072339302.1 or WP_072342887.1

31. Enoyl-[acyl-carrier-protein] reductase (NADH) (n-C18:0) (EAR180x), EC 1.3.1.9
   H+ + NADH + Trans-octadec-2-enoyl-[acyl-carrier protein] → NAD+ + Octadecanoyl-ACP (n-C18:0ACP)  (cytosol)
   Genes: WP_072345398.1

32. Enoyl-[acyl-carrier-protein] reductase (NADPH) (n-C18:0) (EAR180y), EC 1.3.1.10
   H+ + NADPH + Trans-octadec-2-enoyl-[acyl-carrier protein] → NADP+ + Octadecanoyl-ACP (n-C18:0ACP)  (cytosol)
   Genes: WP_072345398.1

33. Acyl-[acyl-carrier-protein] synthetase (n-C14:0) (AACPS1), EC 6.2.1.20
   Acyl carrier protein + ATP + Tetradecanoate (n-C14:0) → AMP + Myristoyl-ACP (n-C14:0ACP) + Diphosphate  (cytosol)

34. Acyl-[acyl-carrier-protein] synthetase  (n-C16:0) (AACPS3), EC 6.2.1.20
   Acyl carrier protein + ATP + Hexadecanoate (n-C16:0) → AMP + Palmitoyl-ACP (n-C16:0ACP) + Diphosphate  (cytosol)

35. Acyl-[acyl-carrier-protein] synthetase  (n-C16:1) (AACPS4)
   Acyl carrier protein + ATP + Hexadecenoate (n-C16:1) → AMP + Cis-hexadec-9-enoyl-[acyl-carrier protein] (n-C16:1) + Diphosphate  (cytosol)

36. 3-oxoacyl-[acyl-carrier-protein] synthase (n-C18:1) (3OAS181), EC 2.3.1.179
   H+ + Cis-hexadec-9-enoyl-[acyl-carrier protein] (n-C16:1) + Malonyl-[acyl-carrier protein] → 3-oxo-cis-vacc-11-enoyl-[acyl-carrier protein] + Acyl carrier protein + CO2  (cytosol)
   Genes: WP_072338777.1 or WP_072341307.1 or WP_072342890.1

37. 3-oxoacyl-[acyl-carrier-protein] reductase (n-C18:1) (3OAR181), EC 1.1.1.100
   3-oxo-cis-vacc-11-enoyl-[acyl-carrier protein] + H+ + NADPH → (R)-3-hydroxy-cis-vacc-11-enoyl-[acyl-carrier protein] + NADP+  (cytosol)
   Genes: WP_072338540.1 or WP_072338692.1 or WP_072339746.1 or WP_072342366.1 or WP_084603268.1

38. 3-hydroxyacyl-[acyl-carrier-protein] dehydratase (n-C18:1) (3HAD181), EC 4.2.1.61
   (R)-3-hydroxy-cis-vacc-11-enoyl-[acyl-carrier protein] → H2O + Trans-3-cis-11-vacceoyl-[acyl-carrier protein]  (cytosol)
   Genes: WP_072339302.1 or WP_072342887.1

39. Enoyl-[acyl-carrier-protein] reductase (NADH) (n-C18:1) (EAR181x), EC 1.3.1.9
   H+ + NADH + Trans-3-cis-11-vacceoyl-[acyl-carrier protein] → NAD+ + Cis-octadec-11-enoyl-[acyl-carrier protein] (n-C18:1)  (cytosol)
   Genes: WP_072345398.1

40. Enoyl-[acyl-carrier-protein] reductase (NADPH) (n-C18:1) (EAR181y), EC 1.3.1.10
   H+ + NADPH + Trans-3-cis-11-vacceoyl-[acyl-carrier protein] → NADP+ + Cis-octadec-11-enoyl-[acyl-carrier protein] (n-C18:1)  (cytosol)
   Genes: WP_072345398.1

41. Acyl-[acyl-carrier-protein] synthetase  (n-C12:0) (AACPS7), EC 6.2.1.
   Acyl carrier protein + ATP + Dodecanoate (n-C12:0) → AMP + Dodecanoyl-ACP (n-C12:0ACP) + Diphosphate  (cytosol)

42. Enoyl-[acyl-carrier-protein] reductase (NADPH) (n-C16:0) (EAR160y), EC 1.3.1.10
   H+ + NADPH + Trans-Hexadec-2-enoyl-[acyl-carrier protein] → NADP+ + Palmitoyl-ACP (n-C16:0ACP)  (cytosol)
   Genes: WP_072345398.1

43. Enoyl-[acyl-carrier-protein] reductase (NADPH) (n-C14:0) (EAR140y), EC 2.3.1.86
   H+ + NADPH + Trans-Tetradec-2-enoyl-[acyl-carrier protein] → Myristoyl-ACP (n-C14:0ACP) + NADP+  (cytosol)
   Genes: WP_072345398.1

44. Enoyl-[acyl-carrier-protein] reductase (NADPH) (n-C12:0) (EAR120y), EC 2.3.1.86
   H+ + NADPH + Trans-Dodec-2-enoyl-[acyl-carrier protein] → Dodecanoyl-ACP (n-C12:0ACP) + NADP+  (cytosol)
   Genes: WP_072345398.1

45. Enoyl-[acyl-carrier-protein] reductase (NADPH) (n-C10:0) (EAR100y), EC 2.3.1.86
   H+ + NADPH + Trans-Dec-2-enoyl-[acyl-carrier protein] → Decanoyl-ACP (n-C10:0ACP) + NADP+  (cytosol)
   Genes: WP_072345398.1

46. Trans-2-decenoyl-ACP isomerase (T2DECAI)
   Trans-Dec-2-enoyl-[acyl-carrier protein] ⇌ Cis-dec-3-enoyl-[acyl-carrier protein] (n-C10:1)  (cytosol)
   Genes: WP_072339302.1 or WP_072342887.1

47. 3-oxoacyl-[acyl-carrier-protein] synthase (n-C12:1) (3OAS121), EC 2.3.1.41
   Cis-dec-3-enoyl-[acyl-carrier protein] (n-C10:1) + H+ + Malonyl-[acyl-carrier protein] → 3-oxo-cis-dodec-5-enoyl-[acyl-carrier protein] + Acyl carrier protein + CO2  (cytosol)
   Genes: WP_072338777.1 or WP_072341307.1 or WP_072342890.1

48. 3-oxoacyl-[acyl-carrier-protein] reductase (n-C12:1) (3OAR121), EC 1.1.1.100
   3-oxo-cis-dodec-5-enoyl-[acyl-carrier protein] + H+ + NADPH → (R)-3-hydroxy-cis-dodec-5-enoyl-[acyl-carrier protein] + NADP+  (cytosol)
   Genes: WP_072338540.1 or WP_072338692.1 or WP_072339746.1 or WP_072342366.1 or WP_084603268.1

49. 3-hydroxyacyl-[acyl-carrier-protein] dehydratase (n-C12:1) (3HAD121), EC 4.2.1.61
   (R)-3-hydroxy-cis-dodec-5-enoyl-[acyl-carrier protein] → H2O + Trans-3-cis-5-dodecenoyl-[acyl-carrier protein]  (cytosol)
   Genes: WP_072339302.1 or WP_072342887.1

50. Enoyl-[acyl-carrier-protein] reductase (NADH) (n-C12:1) (EAR121x), EC 1.3.1.9
   H+ + NADH + Trans-3-cis-5-dodecenoyl-[acyl-carrier protein] → Cis-dodec-5-enoyl-[acyl-carrier protein] (n-C12:1) + NAD+  (cytosol)
   Genes: WP_072345398.1

51. 3-oxoacyl-[acyl-carrier-protein] synthase (n-C14:1) (3OAS141), EC 2.3.1.41
   Cis-dodec-5-enoyl-[acyl-carrier protein] (n-C12:1) + H+ + Malonyl-[acyl-carrier protein] → 3-oxo-cis-myristol-7-eoyl-[acyl-carrier protein] + Acyl carrier protein + CO2  (cytosol)
   Genes: WP_072338777.1 or WP_072341307.1 or WP_072342890.1

52. 3-oxoacyl-[acyl-carrier-protein] reductase (n-C14:1) (3OAR141), EC 1.1.1.100
   3-oxo-cis-myristol-7-eoyl-[acyl-carrier protein] + H+ + NADPH → (R)-3-hydroxy-cis-myristol-7-eoyl-[acyl-carrier protein] + NADP+  (cytosol)
   Genes: WP_072338540.1 or WP_072338692.1 or WP_072339746.1 or WP_072342366.1 or WP_084603268.1

53. 3-hydroxyacyl-[acyl-carrier-protein] dehydratase (n-C14:1) (3HAD141), EC 4.2.1.61
   (R)-3-hydroxy-cis-myristol-7-eoyl-[acyl-carrier protein] → H2O + Trans-3-cis-7-myristoleoyl-[acyl-carrier protein]  (cytosol)
   Genes: WP_072339302.1 or WP_072342887.1

54. Enoyl-[acyl-carrier-protein] reductase (NADH) (n-C14:1) (EAR141x), EC 1.3.1.9
   H+ + NADH + Trans-3-cis-7-myristoleoyl-[acyl-carrier protein] → NAD+ + Cis-tetradec-7-enoyl-[acyl-carrier protein] (n-C14:1)  (cytosol)
   Genes: WP_072345398.1

55. 3-oxoacyl-[acyl-carrier-protein] synthase (n-C16:1) (3OAS161), EC 2.3.1.41
   H+ + Malonyl-[acyl-carrier protein] + Cis-tetradec-7-enoyl-[acyl-carrier protein] (n-C14:1) → 3-oxo-cis-palm-9-eoyl-[acyl-carrier protein] + Acyl carrier protein + CO2  (cytosol)
   Genes: WP_072338777.1 or WP_072341307.1 or WP_072342890.1

56. 3-oxoacyl-[acyl-carrier-protein] reductase (n-C16:1) (3OAR161), EC 1.1.1.100
   3-oxo-cis-palm-9-eoyl-[acyl-carrier protein] + H+ + NADPH → (R)-3-hydroxy-cis-palm-9-eoyl-[acyl-carrier protein] + NADP+  (cytosol)
   Genes: WP_072338540.1 or WP_072338692.1 or WP_072339746.1 or WP_072342366.1 or WP_084603268.1

57. 3-hydroxyacyl-[acyl-carrier-protein] dehydratase (n-C16:1) (3HAD161), EC 4.2.1.61
   (R)-3-hydroxy-cis-palm-9-eoyl-[acyl-carrier protein] → H2O + Trans-3-cis-9-palmitoleoyl-[acyl-carrier protein]  (cytosol)
   Genes: WP_072339302.1 or WP_072342887.1

58. Enoyl-[acyl-carrier-protein] reductase (NADH) (n-C16:1) (EAR161x), EC 1.3.1.9
   H+ + NADH + Trans-3-cis-9-palmitoleoyl-[acyl-carrier protein] → Cis-hexadec-9-enoyl-[acyl-carrier protein] (n-C16:1) + NAD+  (cytosol)
   Genes: WP_072345398.1

59. Enoyl-[acyl-carrier-protein] reductase (NADPH) (n-C16:1) (EAR161y), EC 1.3.1.10
   H+ + NADPH + Trans-3-cis-9-palmitoleoyl-[acyl-carrier protein] → Cis-hexadec-9-enoyl-[acyl-carrier protein] (n-C16:1) + NADP+  (cytosol)
   Genes: WP_072345398.1

60. Enoyl-[acyl-carrier-protein] reductase (NADPH) (n-C14:1) (EAR141y), EC 1.3.1.10
   H+ + NADPH + Trans-3-cis-7-myristoleoyl-[acyl-carrier protein] → NADP+ + Cis-tetradec-7-enoyl-[acyl-carrier protein] (n-C14:1)  (cytosol)
   Genes: WP_072345398.1

61. Enoyl-[acyl-carrier-protein] reductase (NADPH) (n-C12:1) (EAR121y), EC 1.3.1.10
   H+ + NADPH + Trans-3-cis-5-dodecenoyl-[acyl-carrier protein] → Cis-dodec-5-enoyl-[acyl-carrier protein] (n-C12:1) + NADP+  (cytosol)
   Genes: WP_072345398.1

62. Enoyl-[acyl-carrier-protein] reductase (NADPH) (n-C8:0) (EAR80y), EC 2.3.1.86
   H+ + NADPH + Trans-Oct-2-enoyl-[acyl-carrier protein] → NADP+ + Octanoyl-ACP (n-C8:0ACP)  (cytosol)
   Genes: WP_072345398.1

63. Enoyl-[acyl-carrier-protein] reductase (NADPH) (n-C6:0) (EAR60y), EC 2.3.1.86
   H+ + NADPH + Trans-Hex-2-enoyl-[acyl-carrier protein] → Hexanoyl-ACP (n-C6:0ACP) + NADP+  (cytosol)
   Genes: WP_072345398.1

64. Enoyl-[acyl-carrier-protein] reductase (NADPH) (n-C4:0) (EAR40y), EC 2.3.1.86
   But-2-enoyl-[acyl-carrier protein] + H+ + NADPH → Butyryl-ACP (n-C4:0ACP) + NADP+  (cytosol)
   Genes: WP_072345398.1

65. D-alanine-D-alanine ligase (reversible) (ALAALAr), EC 6.3.2.4
   2 D-Alanine + ATP ⇌ ADP + D-Alanyl-D-alanine + H+ + Phosphate  (cytosol)
   Genes: WP_072340044.1

66. UDP-N-acetylmuramoyl-L-alanyl-D-glutamyl-meso-2,6-diaminopimeloyl-D-alanyl-D-alanine synthetase (UGMDDS), EC 6.3.2.10
   D-Alanyl-D-alanine + ATP + UDP-N-acetylmuramoyl-L-alanyl-D-gamma-glutamyl-meso-2,6-diaminopimelate → ADP + H+ + Phosphate + UDP-N-acetylmuramoyl-L-alanyl-D-glutamyl-meso-2,6-diaminopimeloyl-D-alanyl-D-alanine  (cytosol)
   Genes: WP_072340057.1

67. Phospho-N-acetylmuramoyl-pentapeptide-transferase (meso-2,6-diaminopimelate) (PAPPT3), EC 2.7.8.13
   Undecaprenyl phosphate + UDP-N-acetylmuramoyl-L-alanyl-D-glutamyl-meso-2,6-diaminopimeloyl-D-alanyl-D-alanine → Undecaprenyl-diphospho-N-acetylmuramoyl-L-alanyl-D-glutamyl-meso-2,6-diaminopimeloyl-D-alanyl-D-alanine + UMP  (cytosol)
   Genes: WP_072340055.1

68. UDP-N-acetylglucosamine-N-acetylmuramyl-(pentapeptide)pyrophosphoryl-undecaprenol N-acetylglucosamine transferase (UAGPT3), EC 2.4.1.227
   UDP-N-acetyl-D-glucosamine + Undecaprenyl-diphospho-N-acetylmuramoyl-L-alanyl-D-glutamyl-meso-2,6-diaminopimeloyl-D-alanyl-D-alanine → H+ + Undecaprenyl-diphospho-N-acetylmuramoyl-(N-acetylglucosamine)-L-ala-D-glu-meso-2,6-diaminopimeloyl-D-ala-D-ala + UDP  (cytosol)
   Genes: WP_072340051.1

69. Ethanolamine ammonia-lyase (ETHAAL), EC 4.3.1.7
   Ethanolamine → Acetaldehyde + Ammonium  (cytosol)

70. Fatty-acid-CoA thioesterase (tetradecanoate) (FACOAE140), EC 3.1.2.2
   H2O + Tetradecanoyl-CoA (n-C14:0CoA) → CoA + H+ + Tetradecanoate (n-C14:0)  (cytosol)
   Genes: WP_072339529.1

71. Fatty-acid-CoA thioesterase (hexadecanoate) (FACOAE160), EC 3.1.2.22
   H2O + Palmitoyl-CoA (n-C16:0CoA) → CoA + H+ + Hexadecanoate (n-C16:0)  (cytosol)
   Genes: WP_072339529.1

72. Fatty-acid-CoA thioesterase (octadecanoate) (FACOAE180), EC 3.1.2.2
   H2O + Stearoyl-CoA (n-C18:0CoA) → CoA + H+ + Octadecanoate (n-C18:0)  (cytosol)

73. Fatty-acid-CoA ligase (dodecanoate transport via vectoral Co-A coupling) (FACOAL120t2pp)
   ATP [cytosol] + CoA [cytosol] + Dodecanoate (n-C12:0) [periplasm] + H+ [periplasm] → AMP [cytosol] + Dodecanoyl-CoA (n-C12:0CoA) [cytosol] + H+ [cytosol] + Diphosphate [cytosol]

74. Fatty-acid-CoA ligase (tetradecenoate transport via vectoral Co-A coupling) (FACOAL141t2pp)
   ATP [cytosol] + CoA [cytosol] + H+ [periplasm] + Tetradecenoate (n-C14:1) [periplasm] → AMP [cytosol] + H+ [cytosol] + Diphosphate [cytosol] + Tetradecenoyl-CoA (n-C14:1CoA) [cytosol]

75. Fatty-acid-CoA ligase (hexadecenoate transport via vectoral Co-A coupling) (FACOAL161t2pp)
   ATP [cytosol] + CoA [cytosol] + H+ [periplasm] + Hexadecenoate (n-C16:1) [periplasm] → AMP [cytosol] + H+ [cytosol] + Hexadecenoyl-CoA (n-C16:1CoA) [cytosol] + Diphosphate [cytosol]

76. Fatty-acid-CoA thioesterase (hexadecenoate) (FACOAE161)
   H2O + Hexadecenoyl-CoA (n-C16:1CoA) → CoA + H+ + Hexadecenoate (n-C16:1)  (cytosol)
   Genes: WP_072339529.1

77. Fatty-acid-CoA ligase (octadecenoate transport via vectoral Co-A coupling) (FACOAL181t2pp)
   ATP [cytosol] + CoA [cytosol] + H+ [periplasm] + Octadecenoate (n-C18:1) [periplasm] → AMP [cytosol] + H+ [cytosol] + Octadecenoyl-CoA (n-C18:1CoA) [cytosol] + Diphosphate [cytosol]

78. Glucosamine-1-phosphate N-acetyltransferase (G1PACT), EC 2.3.1.157
   Acetyl-CoA + D-Glucosamine 1-phosphate → N-Acetyl-D-glucosamine 1-phosphate + CoA + H+  (cytosol)
   Genes: WP_072339430.1

79. UDP-N-acetylglucosamine diphosphorylase (UAGDP), EC 2.7.7.23
   N-Acetyl-D-glucosamine 1-phosphate + H+ + UTP → Diphosphate + UDP-N-acetyl-D-glucosamine  (cytosol)
   Genes: WP_072339430.1

80. UDP-N-acetylglucosamine 1-carboxyvinyltransferase (UAGCVT), EC 2.5.1.7
   Phosphoenolpyruvate + UDP-N-acetyl-D-glucosamine → Phosphate + UDP-N-acetyl-3-O-(1-carboxyvinyl)-D-glucosamine  (cytosol)
   Genes: WP_072345650.1

81. UDP-N-acetylenolpyruvoylglucosamine reductase (UAPGR), EC 1.3.1.98
   H+ + NADPH + UDP-N-acetyl-3-O-(1-carboxyvinyl)-D-glucosamine → NADP+ + UDP-N-acetylmuramate  (cytosol)
   Genes: WP_072340046.1

82. UDP-N-acetylmuramoyl-L-alanine synthetase (UAMAS), EC 6.3.2.8
   L-Alanine + ATP + UDP-N-acetylmuramate → ADP + H+ + Phosphate + UDP-N-acetylmuramoyl-L-alanine  (cytosol)
   Genes: WP_072340048.1

83. UDP-N-acetylmuramoyl-L-alanyl-D-glutamate synthetase (UAMAGS), EC 6.3.2.9
   ATP + D-Glutamate + UDP-N-acetylmuramoyl-L-alanine → ADP + H+ + Phosphate + UDP-N-acetylmuramoyl-L-alanyl-D-glutamate  (cytosol)
   Genes: WP_084603309.1

84. UDP-N-acetylmuramoyl-L-alanyl-D-glutamyl-meso-2,6-diaminopimelate synthetase (UAAGDS), EC 6.3.2.13
   Meso-2,6-Diaminoheptanedioate + ATP + UDP-N-acetylmuramoyl-L-alanyl-D-glutamate → ADP + H+ + Phosphate + UDP-N-acetylmuramoyl-L-alanyl-D-gamma-glutamyl-meso-2,6-diaminopimelate  (cytosol)
   Genes: WP_084603286.1

85. Alpha-D-glucose cytidylyltransferase (G1PCTYT), EC 2.7.7.33
   CTP + D-Glucose 1-phosphate + H+ ⇌ Diphosphate + CDP-glucose  (cytosol)

86. CDP glucose 4 6 dehydratase (CDPGLC46DH), EC 4.2.1.45
   CDP-glucose → H2O + CDP-4-dehydro-6-deoxy-D-glucose  (cytosol)

87. CDP 4 dehydro 6 deoxyglucose reductase (CDP4D6DGLCRx)
   H+ + NADH + CDP-4-dehydro-6-deoxy-D-glucose → H2O + NAD+ + CDP-4-dehydro-3-6-dideoxy-D-glucose  (cytosol)

88. CDP abequose synthase (CDPABEQS)
   H+ + NADH + CDP-4-dehydro-3-6-dideoxy-D-glucose → NAD+ + CDP-abequose  (cytosol)

89. Glucose-1-phosphate thymidylyltransferase (G1PTT), EC 2.7.7.24
   DTTP + D-Glucose 1-phosphate + H+ → DTDPglucose + Diphosphate  (cytosol)
   Genes: WP_072338441.1

90. DTDPglucose 4,6-dehydratase (TDPGDH), EC 4.2.1.46
   DTDPglucose → DTDP-4-dehydro-6-deoxy-D-glucose + H2O  (cytosol)
   Genes: WP_072338439.1 or WP_072338489.1 or WP_072341987.1 or WP_072345350.1

91. DTDP-4-dehydrorhamnose 3,5-epimerase (TDPDRE), EC 5.1.3.13
   DTDP-4-dehydro-6-deoxy-D-glucose → DTDP-4-dehydro-6-deoxy-L-mannose  (cytosol)
   Genes: WP_072338438.1

92. DTDP-4-dehydrorhamnose reductase (TDPDRR), EC 1.1.1.133
   DTDP-4-dehydro-6-deoxy-L-mannose + H+ + NADPH → DTDP-L-rhamnose + NADP+  (cytosol)
   Genes: WP_072338440.1

93. UTP-glucose-1-phosphate uridylyltransferase (irreversible) (GALUi), EC 2.7.7.9
   D-Glucose 1-phosphate + H+ + UTP → Diphosphate + UDPglucose  (cytosol)
   Genes: WP_072346532.1

94. UDPglucose 6-dehydrogenase (UDPGD), EC 1.1.1.22
   H2O + 2 NAD+ + UDPglucose → 3 H+ + 2 NADH + UDP-D-glucuronate  (cytosol)
   Genes: WP_072346547.1

95. Glutamine-fructose-6-phosphate transaminase (GF6PTA), EC 2.6.1.16
   D-Fructose 6-phosphate + L-Glutamine → D-Glucosamine 6-phosphate + L-Glutamate  (cytosol)
   Genes: WP_072339429.1

96. Phosphoglucosamine mutase (PGAMT), EC 5.4.2.10
   D-Glucosamine 1-phosphate ⇌ D-Glucosamine 6-phosphate  (cytosol)
   Genes: WP_072340936.1 or WP_072341480.1

97. Glutamate racemase (GLUR), EC 5.1.1.3
   D-Glutamate ⇌ L-Glutamate  (cytosol)

98. Myo-inositol 1-phosphatase (MI1PP), EC 3.1.3.25
   H2O + 1D-myo-Inositol 1-phosphate → Myo-Inositol + Phosphate  (cytosol)
   Genes: WP_072341016.1 or WP_084603615.1 or WP_084603699.1

99. O-antigen Acetyl-Transferase (OACT)
   Acetyl-CoA + Undecaprenyl diphosphate galactose-rhamnose-mannose-abequose → CoA + Undecaprenyl diphosphate galactose-rhamnose-mannose-abequose-acetyl  (cytosol)

100. Undecaprenyl-diphosphatase (UDCPDP)
   H2O + Undecaprenyl diphosphate → H+ + Phosphate + Undecaprenyl phosphate  (cytosol)
   Genes: WP_072339707.1 or WP_072346174.1

101. GDP-mannose phyrophosphatase (GDPMNP), EC 3.6.1.21
   GDP-D-mannose + H2O → GMP + 2 H+ + D-Mannose 1-phosphate  (cytosol)
   Genes: WP_072343380.1

102. Mannose-1-phosphate guanylyltransferase (GDP) (MAN1PT2), EC 2.7.7.22
   GDP + H+ + D-Mannose 1-phosphate → GDP-D-mannose + Phosphate  (cytosol)
   Genes: WP_072341867.1 or WP_072346356.1